One subsystem of EMBL GEMs Paenibacillus alginolyticus DSM 5050 NBRC 15375, a genome-scale metabolic model of Paenibacillus alginolyticus DSM 5050 NBRC 15375: 6 reactions and 3 genes.
The model file names no subsystems; reactions are grouped by the subsystem or pathway that their identifiers have in BiGG, VMH, KEGG or MetaCyc, so a group may be only a fragment of its pathway.

1. 4 hydroxyphenylacetate 3 monooxygenase FADH2, EC 1.14.14.9
   FADH2 + O2 + 4-Hydroxyphenylacetate => FAD + H2O + 3-4-Dihydroxyphenylacetate  (cytosol)
   Genes: WP_029198219.1

2. 3 4 dihydroxyphenylacetate 2 3 dioxygenase, EC 1.13.11.15
   O2 + 3-4-Dihydroxyphenylacetate => H+ + 2-Hydroxy-5-carboxymethylmuconate-Semialdehyde  (cytosol)
   Genes: WP_036634783.1

3. 4 carboxy 2 hydroxymuconate 6 semialdehyde dehydrogenase, EC 1.2.1.60
   H2O + NAD+ + 2-Hydroxy-5-carboxymethylmuconate-Semialdehyde => 2 H+ + NADH + 5-Carboxymethyl-2-hydroxymuconate  (cytosol)

4. 5 carboxymethyl 2 hydroxymuconate delta isomerase, EC 5.3.3.10
   5-Carboxymethyl-2-hydroxymuconate => 5-Carboxy-2-oxohept-3-enedioate  (cytosol)

5. 5 carboxy 2 oxohept 3 enedioate decarboxylation
   H+ + 5-Carboxy-2-oxohept-3-enedioate => CO2 + 2-Hydroxyhepta-2-4-dienedioate  (cytosol)
   Genes: WP_029194591.1

6. 4 hydroxyphenylacetate 3 monooxygenase nadh, EC 1.14.14.9
   H+ + NADH + O2 + 4-Hydroxyphenylacetate => H2O + NAD+ + 3-4-Dihydroxyphenylacetate  (cytosol)
   Genes: WP_029198219.1

Genes: WP_029198219.1, WP_036634783.1, WP_029194591.1

Subsystem: 4 hydroxyphenylacetate catabolism